Type II secretion/Type IV pili in Nisaea acidiphila MEBiC11861

Genome GCF_024662015.1 (Alphaproteobacteria); 7 of 27 orthologous groups present.

- GspD, Type II/type III secretion systems/type IV pilus secretin GspD/PulD/PilQ/YscC/InvG/EscC/HrcC,GspD/ SctC family (COG1450): NUH88_RS14560 (WP_257767135.1, 692 aa)
- GspE, Type II secretion system/type IV pilus assembly ATPase GspE/PulE/PilB (COG2804): NUH88_RS14515 (WP_257767126.1, 545 aa)
- GspF, Type II secretion system/type IV pilus membrane platform protein GspF/PulF/PilC (COG1459): NUH88_RS14520 (WP_257767127.1, 338 aa)
- GspM, Type II secretion system/type IV pilus alignment protein GspM/PulM/PilN (COG3166): NUH88_RS14545 (WP_257767132.1, 336 aa)
- GspO, Type II secretion system/type IV prepilin peptidase GspO/PulO/PilD (COG1989): NUH88_RS14585 (WP_257772222.1, 243 aa)
- GspO, Type II secretion system/type IV prepilin peptidase GspO/PulO/PilD (COG2165): NUH88_RS14525 (WP_257767128.1, 144 aa), NUH88_RS14530 (WP_257767129.1, 121 aa), NUH88_RS14535 (WP_257767130.1, 183 aa)
- PilF, Type IV pilus assembly pilotin PilF, contains TPR repeats (COG3063): NUH88_RS02115 (WP_257769670.1, 309 aa), NUH88_RS06665 (WP_257770811.1, 401 aa), NUH88_RS09205 (WP_257771594.1, 497 aa), NUH88_RS10090 (WP_257771861.1, 729 aa), NUH88_RS12930 (WP_257766826.1, 904 aa), NUH88_RS13330 (WP_257766902.1, 565 aa)
Not found in this genome: EpsS (COG6003), FimT (COG4970), GspC (COG3031), GspL (COG4972), GspN (COG6001), GspS (COG6002), ComE (COG4796), PulJ (COG4795), PilO (COG3167), FimV (COG3170), PilA (COG4969), PilE (COG4968), PilJ (COG6004), PilT (COG2805), PilV (COG4967), PilW (COG4966), PilX (COG4726), PilY1 (COG3419), PilX2 (COG6006), PilY2 (COG6005)
